Gut microbiome atlas model msp_0979: Citrate cycle (TCA cycle)
Organism: unclassified Christensenellaceae-Catabacteriaceae (metagenomic species pangenome msp_0979)
5 reactions.
The model file names no subsystems; reactions are grouped by the subsystem or pathway that their identifiers have in BiGG, VMH, KEGG or MetaCyc, so a group may be only a fragment of its pathway.

1. (S)-Malate hydro-lyase (rxn00799), EC 4.2.1.2
   L-Malate ⇌ H2O + Fumarate  (cytosol)

2. Succinate:ubiquinone oxidoreductase (rxn06109), EC 1.3.5.1
   Succinate + Q ⇌ Fumarate + QH2  (cytosol)

3. citrate hydro-lyase (rxn00974), EC 4.2.1.3, 4.2.1.4
   Citrate ⇌ H2O + cis-Aconitate  (cytosol)

4. isocitrate hydro-lyase (rxn01388), EC 4.2.1.3
   Isocitrate ⇌ H2O + cis-Aconitate  (cytosol)

5. 2-oxoglutarate:ferredoxin oxidoreductase (decarboxylating) (rxn14048), EC 1.2.7.3
   CoA + 2-Oxoglutarate + 2 Oxidizedferredoxin → CO2 + 2 H+ + Succinyl-CoA + 2 Reducedferredoxin  (cytosol)